Pathway: Carbon fixation in photosynthetic organisms - Oxalobacter formigenes
KEGG pathway ofo00710
Organism: Oxalobacter formigenes (Prokaryotes > Bacteria > Betaproteobacteria > Oxalobacter)
Genes are placed on KEGG's reference pathway by orthology. The organism may not use every step.
Class: Metabolism > Energy metabolism

Reductive pentose phosphate cycle (Calvin cycle) (module M00165, partly present):
1. CO2 + D-Ribulose 1,5-bisphosphate => 3-Phospho-D-glycerate. Reaction R00024. No gene is listed for this step.
2. 3-Phospho-D-glycerate => 3-Phospho-D-glyceroyl phosphate. ATP + 3-Phospho-D-glycerate <=> ADP + 3-Phospho-D-glyceroyl phosphate (R01512, EC 2.7.2.3). Catalysed by phosphoglycerate kinase: pgk (BRW83_0932).
3. 3-Phospho-D-glyceroyl phosphate => D-Glyceraldehyde 3-phosphate. D-Glyceraldehyde 3-phosphate + Orthophosphate + NAD+ <=> 3-Phospho-D-glyceroyl phosphate + NADH + H+ (R01061, EC 1.2.1.12). Catalysed by glyceraldehyde 3-phosphate dehydrogenase (phosphorylating): gap (BRW83_0153).
4. D-Glyceraldehyde 3-phosphate <=> Glycerone phosphate (R01015, EC 5.3.1.1). Catalysed by triosephosphate isomerase (TIM): tpiA (BRW83_0731).
5. D-Glyceraldehyde 3-phosphate + Glycerone phosphate => D-Fructose 1,6-bisphosphate. D-Fructose 1,6-bisphosphate <=> Glycerone phosphate + D-Glyceraldehyde 3-phosphate (R01068, EC 4.1.2.13). Catalysed by fructose-bisphosphate aldolase, class II: fda (BRW83_0933).
6. D-Fructose 1,6-bisphosphate => D-Fructose 6-phosphate. D-Fructose 1,6-bisphosphate + H2O <=> D-Fructose 6-phosphate + Orthophosphate (R00762, EC 3.1.3.11). Catalysed by fructose-1,6-bisphosphatase I: fbp_1 (BRW83_0888).
7. D-Fructose 6-phosphate + D-Glyceraldehyde 3-phosphate <=> D-Erythrose 4-phosphate + D-Xylulose 5-phosphate (R01067, EC 2.2.1.1). Catalysed by transketolase: tktA (BRW83_0154).
8. D-Erythrose 4-phosphate + Glycerone phosphate => Sedoheptulose 1,7-bisphosphate. Sedoheptulose 1,7-bisphosphate <=> Glycerone phosphate + D-Erythrose 4-phosphate (R01829, EC 4.1.2.13). Catalysed by fructose-bisphosphate aldolase, class II: fda.
9. From the product of step 7: D-Erythrose 4-phosphate + D-Fructose 6-phosphate => Sedoheptulose 7-phosphate + D-Glyceraldehyde 3-phosphate. Sedoheptulose 7-phosphate + D-Glyceraldehyde 3-phosphate <=> D-Erythrose 4-phosphate + D-Fructose 6-phosphate (R08575, EC 2.2.1.2). Catalysed by transaldolase: talB (BRW83_2143).
10. From the product of step 8: Sedoheptulose 1,7-bisphosphate => Sedoheptulose 7-phosphate. Reaction R01845. No gene is listed for this step.
11. Sedoheptulose 7-phosphate + D-Glyceraldehyde 3-phosphate <=> D-Ribose 5-phosphate + D-Xylulose 5-phosphate (R01641, EC 2.2.1.1). Catalysed by transketolase: tktA.
12. D-Ribose 5-phosphate <=> D-Ribulose 5-phosphate (R01056, EC 5.3.1.6). Catalysed by ribose 5-phosphate isomerase A: rpiA (BRW83_0870).
13. From the product of step 11: D-Xylulose 5-phosphate => D-Ribulose 5-phosphate. D-Ribulose 5-phosphate <=> D-Xylulose 5-phosphate (R01529, EC 5.1.3.1). Catalysed by ribulose-phosphate 3-epimerase: rpe_1 (BRW83_0502), rpe_2 (BRW83_1075).
14. D-Ribulose 5-phosphate => D-Ribulose 1,5-bisphosphate. Reaction R01523. No gene is listed for this step.

C4-dicarboxylic acid cycle, NADP - malic enzyme type (module M00172, partly present):
1. Phosphoenolpyruvate => Oxaloacetate. Orthophosphate + Oxaloacetate <=> H2O + Phosphoenolpyruvate + CO2 (R00345, EC 4.1.1.31). Catalysed by phosphoenolpyruvate carboxylase: ppc (BRW83_2116).
2. Oxaloacetate => (S)-Malate. Reaction R00343. No gene is listed for this step.
3. (S)-Malate <=> Pyruvate + CO2. (S)-Malate + NADP+ <=> Pyruvate + CO2 + NADPH + H+ (R00216, EC 1.1.1.40). Catalysed by malate dehydrogenase (oxaloacetate-decarboxylating)(NADP+): maeB (BRW83_0280).
4. Pyruvate => Phosphoenolpyruvate. Reaction R00206. No gene is listed for this step.
